Arginine biosynthesis - Phreatobacter aquaticus
KEGG pathway paqt00220
Organism: Phreatobacter aquaticus (Prokaryotes > Bacteria > Alphaproteobacteria > Phreatobacter)
Derived from the reference map by orthology, which does not show that the pathway is active here.
Only part of this genome's gene assignments is listed here.
Class: Metabolism > Amino acid metabolism

[Ornithine biosynthesis, glutamate => ornithine (module M00028, complete in this genome)]
(1) L-Glutamate => N-Acetyl-L-glutamate. Acetyl-CoA + L-Glutamate <=> CoA + N-Acetyl-L-glutamate (R00259, EC 2.3.1.1). Catalysed by glutamate N-acetyltransferase / amino-acid N-acetyltransferase: argJ (E8L99_03705).
(2) N-Acetyl-L-glutamate => N-Acetyl-L-glutamate 5-phosphate. ATP + N-Acetyl-L-glutamate <=> ADP + N-Acetyl-L-glutamate 5-phosphate (R02649, EC 2.7.2.8). Catalysed by acetylglutamate kinase: argB (E8L99_06355).
(3) N-Acetyl-L-glutamate 5-phosphate => N-Acetyl-L-glutamate 5-semialdehyde. N-Acetyl-L-glutamate 5-semialdehyde + Orthophosphate + NADP+ <=> N-Acetyl-L-glutamate 5-phosphate + NADPH + H+ (R03443, EC 1.2.1.38). Catalysed by N-acetyl-gamma-glutamyl-phosphate reductase: E8L99_18600.
(4) N-Acetyl-L-glutamate 5-semialdehyde => N-Acetylornithine. N-Acetylornithine + 2-Oxoglutarate <=> N-Acetyl-L-glutamate 5-semialdehyde + L-Glutamate (R02283, EC 2.6.1.11). Catalysed by acetylornithine/N-succinyldiaminopimelate aminotransferase: E8L99_02400.
(5) N-Acetylornithine => L-Ornithine. N-Acetylornithine + H2O <=> Acetate + L-Ornithine (R00669, EC 3.5.1.16). Catalysed by acetylornithine deacetylase: E8L99_01120, argE (E8L99_03060), argE (E8L99_06125), argE (E8L99_08375), E8L99_13010, E8L99_14615, E8L99_14620. Alternatively: N-Acetylornithine + L-Glutamate <=> L-Ornithine + N-Acetyl-L-glutamate (R02282, EC 2.3.1.35). Catalysed by glutamate N-acetyltransferase / amino-acid N-acetyltransferase: argJ.

[Arginine biosynthesis, ornithine => arginine (module M00844, complete in this genome)]
(1) Carbamoyl phosphate + L-Ornithine => L-Citrulline. Carbamoyl phosphate + L-Ornithine <=> Orthophosphate + L-Citrulline (R01398, EC 2.1.3.3). Catalysed by ornithine carbamoyltransferase: argF (E8L99_02395).
(2) L-Citrulline + L-Aspartate => N-(L-Arginino)succinate. ATP + L-Citrulline + L-Aspartate <=> AMP + Diphosphate + N-(L-Arginino)succinate (R01954, EC 6.3.4.5). Catalysed by argininosuccinate synthase: E8L99_03280.
(3) N-(L-Arginino)succinate => L-Arginine + Fumarate. N-(L-Arginino)succinate <=> Fumarate + L-Arginine (R01086, EC 4.3.2.1). Catalysed by argininosuccinate lyase: argH (E8L99_03260).

[Ornithine-ammonia cycle (module M00978, partly present)]
(1) Ammonia => L-Glutamine. ATP + L-Glutamate + Ammonia <=> ADP + Orthophosphate + L-Glutamine (R00253, EC 6.3.1.2). Catalysed by glutamine synthetase: E8L99_01140, glnA (E8L99_19060).
(2) L-Glutamine => Carbamoyl phosphate. 2 ATP + L-Glutamine + HCO3- + H2O <=> 2 ADP + Orthophosphate + L-Glutamate + Carbamoyl phosphate (R00575, EC 6.3.5.5). Catalysed by carbamoyl-phosphate synthase large subunit: carB (E8L99_00075); carbamoyl-phosphate synthase small subunit: carA (E8L99_00050).
(3) Carbamoyl phosphate => L-Citrulline. Reaction R01398 (argF), as in step 1 of module M00844.
(4) L-Citrulline => N-(L-Arginino)succinate. Reaction R01954 (E8L99_03280), as in step 2 of module M00844.
(5) N-(L-Arginino)succinate => L-Arginine. Reaction R01086 (argH), as in step 3 of module M00844.
(6) L-Arginine => CO2 + Ammonia. Reaction R13308.

[Further reactions]
  N-Acetyl-L-citrulline => L-Citrulline. N-Acetyl-L-citrulline + H2O <=> Acetate + L-Citrulline (R09107, EC 3.5.1.16). Catalysed by acetylornithine deacetylase: E8L99_01120, argE, E8L99_13010, E8L99_14615, E8L99_14620.
  L-Arginine => L-Ornithine + Urea. L-Arginine + H2O <=> L-Ornithine + Urea (R00551, EC 3.5.3.1). Catalysed by arginase: rocF (E8L99_14415).
  L-Glutamate <=> Ammonia. L-Glutamate + NAD+ + H2O <=> 2-Oxoglutarate + Ammonia + NADH + H+ (R00243, EC 1.4.1.2). Catalysed by glutamate dehydrogenase: E8L99_04160.
  L-Glutamine => Ammonia. L-Glutamine + H2O <=> L-Glutamate + Ammonia (R00256, EC 3.5.1.2, 6.3.5.5). Catalysed by carbamoyl-phosphate synthase large subunit: carB; carbamoyl-phosphate synthase small subunit: carA; phosphoribosylformylglycinamidine synthase subunit PurQ / glutaminase: purQ (E8L99_20750).
  Urea => Ammonia + HCO3-. Urea + 2 H2O <=> HCO3- + 2 Ammonia (R13420, EC 3.5.1.5). Catalysed by urease subunit alpha: ureC (E8L99_16760); urease subunit beta: E8L99_16755; urease subunit gamma: E8L99_16745.
  2-Oxoglutarate => L-Glutamate. L-Aspartate + 2-Oxoglutarate <=> Oxaloacetate + L-Glutamate (R00355, EC 2.6.1.1). Catalysed by aspartate aminotransferase: E8L99_22235.

[Modules complete in this genome]
  Ornithine biosynthesis, glutamate => ornithine (M00028)
  Arginine biosynthesis, ornithine => arginine (M00844)
